Valine, leucine and isoleucine degradation in Actinoplanes rectilineatus NRRL B 16090
Subsystem of EMBL GEMs Actinoplanes rectilineatus NRRL B 16090, a genome-scale metabolic model of Actinoplanes rectilineatus NRRL B 16090. It holds 5 reactions and 2 genes.
The model file names no subsystems; reactions are grouped by the subsystem or pathway that their identifiers have in BiGG, VMH, KEGG or MetaCyc, so a group may be only a fragment of its pathway.

1. 3-hydroxyacyl-CoA dehydratase (3-hydroxyisobutyryl-CoA) (mitochondria) (ECOAH12), EC 4.2.1.17
   H2O + 2-Methylprop-2-enoyl-CoA -> (S)-3-Hydroxyisobutyryl-CoA  (cytosol)

2. 2 Methylprop 2 enoyl CoA  2 Methylbut 2 enoyl CoA (ECOAH9ir), EC 4.2.1.17
   H2O + Trans-2-Methylbut-2-enoyl-CoA <-> (S)-3-Hydroxy-2-methylbutyryl-CoA  (cytosol)
   Genes: WP_045745134.1

3. 3 hydroxyacyl CoA dehydrogenase  2 Methylacetoacetyl CoA (HACD9), EC 1.1.1.35
   NAD+ + (S)-3-Hydroxy-2-methylbutyryl-CoA <-> H+ + NADH + 2-Methyl-3-acetoacetyl-CoA  (cytosol)

4. 2-Methylacetyl-CoA thiolase (MACCOAT), EC 2.3.1.9
   CoA + 2-Methyl-3-acetoacetyl-CoA -> Acetyl-CoA + Propanoyl-CoA  (cytosol)
   Genes: WP_045746524.1

5. 2-oxoisovalerate dehydrogenase (acylating; 3-methyl-2-oxopentanoate) (OIVD3), EC 1.2.1.25
   (S)-3-Methyl-2-oxopentanoate + CoA + NAD+ -> CO2 + NADH + 2-Methylbutanoyl-CoA  (cytosol)